Organism: Marchantia polymorpha
Source: MapMan bin assignment (PLAZA 5.0)

Genes assigned to this bin (1):
- Mapoly0024s0015

MapMan bin: Cell cycle organisation > organellar DNA replication > genome stability maintenance > DNA translocase (RecG)
Identifier: 13.5.8.2
Parent bin: Cell cycle organisation > organellar DNA replication > genome stability maintenance
